Organism: Amycolatopsis vancoresmycina DSM 44592. Proteins placed by automatic annotation (unreviewed entries).

Member: aldose 1-epimerase (EC 5.1.3.3). Genes: H480_07773 (R1IFF4)
  alpha-D-glucose = beta-D-glucose [RHEA:10264]

Pathway: hexose metabolism (carbohydrate metabolism) in Amycolatopsis vancoresmycina DSM 44592.
